Gut microbiome atlas model msp_1906: Drug metabolism - other enzymes
Organism: unclassified Anaerostipes (metagenomic species pangenome msp_1906)
3 reactions.
The model file names no subsystems; reactions are grouped by the subsystem or pathway that their identifiers have in BiGG, VMH, KEGG or MetaCyc, so a group may be only a fragment of its pathway.

reaction | equation | compartment | EC | gene rule | PMID
5,6-dihydro-5-fluorouracil amidohydrolase | H2O + 5-Fluorodihydrouracil → H+ + 2-Fluoro-3-ureidopropionic acid | cytosol | 3.5.2.2 | - | -
5-fluorouridine:phosphate alpha-D-ribosyltransferase | Ribose 1-phosphate + 5-FU ⇌ Phosphate + H+ + 5-Fluorouridine | cytosol | 2.4.2.3 | - | -
ATP:5-fluorouridine 5'-phosphotransferase | ATP + 5-Fluorouridine ⇌ ADP + 5-Fluorouridine monophosphate | cytosol | 2.7.1.48 | - | -